Clusters of the STRING functional association network
Organism: Streptomyces speibonae
Each line gives the genes, then the name.

lacE (Lactose-binding protein); lacF_1 (Lactose transport system permease protein LacF); ugpB_1 (Sn-glycerol-3-phosphate-binding periplasmic protein UgpB); lacF_2 (Lactose transport system permease protein LacF); araQ_1 (L-arabinose transport system permease protein AraQ); ycjP_1 (Inner membrane ABC transporter permease protein YcjP); ycjO_1 (Inner membrane ABC transporter permease protein YcjO); cycB (Cyclodextrin-binding protein); ugpC (Sn-glycerol-3-phosphate import ATP-binding protein UgpC); GCA_000715605_01540 (Putative ABC transporter-binding protein); malX_1 (Maltose/maltodextrin-binding protein); ycjO_2 (Inner membrane ABC transporter permease protein YcjO); sugB_2 (Trehalose transport system permease protein SugB); araQ_2 (L-arabinose transport system permease protein AraQ); lacF_4 (Lactose transport system permease protein LacF); GCA_000715605_02065 (Hypothetical protein); sugB_4 (Trehalose transport system permease protein SugB); ycjO_3 (Inner membrane ABC transporter permease protein YcjO); eltP (Erythritol/L-threitol-binding protein); lpqY (Trehalose-binding lipoprotein LpqY); sugA (Trehalose transport system permease protein SugA); sugB_5 (Trehalose transport system permease protein SugB); sugC (Trehalose import ATP-binding protein SugC); GCA_000715605_05434 (Hypothetical protein); araQ_5 (L-arabinose transport system permease protein AraQ); lacF_6 (Lactose transport system permease protein LacF); GCA_000715605_05727 (Hypothetical protein); araQ_6 (L-arabinose transport system permease protein AraQ); araP_1 (L-arabinose transport system permease protein AraP); lipO (Lipoprotein LipO); msmE_2 (Multiple sugar-binding protein); araQ_8 (L-arabinose transport system permease protein AraQ); lacF_8 (Lactose transport system permease protein LacF); araN_1 (Putative arabinose-binding protein); araN_2 (Putative arabinose-binding protein); lacF_9 (Lactose transport system permease protein LacF); lacG (Lactose transport system permease protein LacG); GCA_000715605_08049 (Hypothetical protein); araP_2 (L-arabinose transport system permease protein AraP); araQ_9 (L-arabinose transport system permease protein AraQ); araQ_10 (L-arabinose transport system permease protein AraQ); araP_3 (L-arabinose transport system permease protein AraP); GCA_000715605_08334 (Hypothetical protein); sugB_6 (Trehalose transport system permease protein SugB); ycjO_4 (Inner membrane ABC transporter permease protein YcjO); malE_2 (Maltose-binding periplasmic protein); ycjP_4 (Inner membrane ABC transporter permease protein YcjP); ycjO_5 (Inner membrane ABC transporter permease protein YcjO); malX_2 (Maltose/maltodextrin-binding protein); GCA_000715605_08880 (Hypothetical protein); GCA_000715605_09123 (Putative sugar-binding periplasmic protein); araP_4 (L-arabinose transport system permease protein AraP); araQ_11 (L-arabinose transport system permease protein AraQ); msmE_3 (Putative binding protein MsmE); araP_5 (L-arabinose transport system permease protein AraP); sugB_7 (Trehalose transport system permease protein SugB) -> Binding-protein-dependent transport system inner membrane component, and Bacterial extracellular solute-binding protein
lacE (Lactose-binding protein); lacF_1 (Lactose transport system permease protein LacF); ugpB_1 (Sn-glycerol-3-phosphate-binding periplasmic protein UgpB); lacF_2 (Lactose transport system permease protein LacF); araQ_1 (L-arabinose transport system permease protein AraQ); ycjP_1 (Inner membrane ABC transporter permease protein YcjP); ycjO_1 (Inner membrane ABC transporter permease protein YcjO); cycB (Cyclodextrin-binding protein); ugpC (Sn-glycerol-3-phosphate import ATP-binding protein UgpC); GCA_000715605_01540 (Putative ABC transporter-binding protein); malX_1 (Maltose/maltodextrin-binding protein); ycjO_2 (Inner membrane ABC transporter permease protein YcjO); sugB_2 (Trehalose transport system permease protein SugB); sugB_4 (Trehalose transport system permease protein SugB); ycjO_3 (Inner membrane ABC transporter permease protein YcjO); eltP (Erythritol/L-threitol-binding protein); lpqY (Trehalose-binding lipoprotein LpqY); sugA (Trehalose transport system permease protein SugA); sugB_5 (Trehalose transport system permease protein SugB); sugC (Trehalose import ATP-binding protein SugC); GCA_000715605_05434 (Hypothetical protein); araQ_6 (L-arabinose transport system permease protein AraQ); araP_1 (L-arabinose transport system permease protein AraP); lipO (Lipoprotein LipO); msmE_2 (Multiple sugar-binding protein); araQ_8 (L-arabinose transport system permease protein AraQ); lacF_8 (Lactose transport system permease protein LacF); araN_1 (Putative arabinose-binding protein); araN_2 (Putative arabinose-binding protein); lacF_9 (Lactose transport system permease protein LacF); lacG (Lactose transport system permease protein LacG); GCA_000715605_08049 (Hypothetical protein); araP_2 (L-arabinose transport system permease protein AraP); araQ_9 (L-arabinose transport system permease protein AraQ); sugB_6 (Trehalose transport system permease protein SugB); ycjO_4 (Inner membrane ABC transporter permease protein YcjO); malE_2 (Maltose-binding periplasmic protein); ycjP_4 (Inner membrane ABC transporter permease protein YcjP); ycjO_5 (Inner membrane ABC transporter permease protein YcjO); malX_2 (Maltose/maltodextrin-binding protein); msmE_3 (Putative binding protein MsmE); araP_5 (L-arabinose transport system permease protein AraP); sugB_7 (Trehalose transport system permease protein SugB) -> Binding-protein-dependent transport system inner membrane component, and Bacterial extracellular solute-binding protein
lacE (Lactose-binding protein); lacF_1 (Lactose transport system permease protein LacF); ugpC (Sn-glycerol-3-phosphate import ATP-binding protein UgpC); GCA_000715605_05434 (Hypothetical protein); araQ_6 (L-arabinose transport system permease protein AraQ); araP_1 (L-arabinose transport system permease protein AraP); lipO (Lipoprotein LipO); araQ_8 (L-arabinose transport system permease protein AraQ); lacF_8 (Lactose transport system permease protein LacF); araN_1 (Putative arabinose-binding protein); araN_2 (Putative arabinose-binding protein); lacF_9 (Lactose transport system permease protein LacF); lacG (Lactose transport system permease protein LacG); sugB_6 (Trehalose transport system permease protein SugB); ycjO_4 (Inner membrane ABC transporter permease protein YcjO); malE_2 (Maltose-binding periplasmic protein); msmE_3 (Putative binding protein MsmE); araP_5 (L-arabinose transport system permease protein AraP); sugB_7 (Trehalose transport system permease protein SugB) -> Mixed, incl. ABC-type maltose transporter activity, and Bacterial extracellular solute-binding protein
lacE (Lactose-binding protein); lacF_1 (Lactose transport system permease protein LacF); GCA_000715605_05434 (Hypothetical protein); araN_2 (Putative arabinose-binding protein); lacF_9 (Lactose transport system permease protein LacF); lacG (Lactose transport system permease protein LacG); sugB_6 (Trehalose transport system permease protein SugB); ycjO_4 (Inner membrane ABC transporter permease protein YcjO); malE_2 (Maltose-binding periplasmic protein); msmE_3 (Putative binding protein MsmE); araP_5 (L-arabinose transport system permease protein AraP); sugB_7 (Trehalose transport system permease protein SugB) -> Mixed, incl. ABC-type maltose transporter activity, and Bacterial extracellular solute-binding protein
GCA_000715605_05434 (Hypothetical protein); sugB_6 (Trehalose transport system permease protein SugB); ycjO_4 (Inner membrane ABC transporter permease protein YcjO); malE_2 (Maltose-binding periplasmic protein); msmE_3 (Putative binding protein MsmE); araP_5 (L-arabinose transport system permease protein AraP); sugB_7 (Trehalose transport system permease protein SugB) -> Mixed, incl. ATP-binding cassette (ABC) transporter complex, substrate-binding subunit-containing, and Bacterial extracellular solute-binding protein
ugpC (Sn-glycerol-3-phosphate import ATP-binding protein UgpC); araQ_6 (L-arabinose transport system permease protein AraQ); araP_1 (L-arabinose transport system permease protein AraP); lipO (Lipoprotein LipO); araQ_8 (L-arabinose transport system permease protein AraQ); lacF_8 (Lactose transport system permease protein LacF); araN_1 (Putative arabinose-binding protein) -> Mixed, incl. ATP-binding cassette (ABC) transporter complex, substrate-binding subunit-containing, and ABC-type maltose transporter activity
ycjP_1 (Inner membrane ABC transporter permease protein YcjP); ycjO_1 (Inner membrane ABC transporter permease protein YcjO); cycB (Cyclodextrin-binding protein); GCA_000715605_01540 (Putative ABC transporter-binding protein); malX_1 (Maltose/maltodextrin-binding protein); ycjO_2 (Inner membrane ABC transporter permease protein YcjO); sugB_2 (Trehalose transport system permease protein SugB); sugB_4 (Trehalose transport system permease protein SugB); ycjO_3 (Inner membrane ABC transporter permease protein YcjO); eltP (Erythritol/L-threitol-binding protein); lpqY (Trehalose-binding lipoprotein LpqY); sugA (Trehalose transport system permease protein SugA); sugB_5 (Trehalose transport system permease protein SugB); sugC (Trehalose import ATP-binding protein SugC); msmE_2 (Multiple sugar-binding protein); GCA_000715605_08049 (Hypothetical protein); araP_2 (L-arabinose transport system permease protein AraP); araQ_9 (L-arabinose transport system permease protein AraQ); ycjP_4 (Inner membrane ABC transporter permease protein YcjP); ycjO_5 (Inner membrane ABC transporter permease protein YcjO); malX_2 (Maltose/maltodextrin-binding protein) -> Mixed, incl. ABC-type maltose transporter activity, and Bacterial extracellular solute-binding protein
ycjP_1 (Inner membrane ABC transporter permease protein YcjP); ycjO_1 (Inner membrane ABC transporter permease protein YcjO); cycB (Cyclodextrin-binding protein); GCA_000715605_01540 (Putative ABC transporter-binding protein); malX_1 (Maltose/maltodextrin-binding protein); ycjO_2 (Inner membrane ABC transporter permease protein YcjO); sugB_2 (Trehalose transport system permease protein SugB); lpqY (Trehalose-binding lipoprotein LpqY); sugA (Trehalose transport system permease protein SugA); sugB_5 (Trehalose transport system permease protein SugB); sugC (Trehalose import ATP-binding protein SugC); msmE_2 (Multiple sugar-binding protein); GCA_000715605_08049 (Hypothetical protein); araP_2 (L-arabinose transport system permease protein AraP); araQ_9 (L-arabinose transport system permease protein AraQ) -> Mixed, incl. ABC-type maltose transporter activity, and Bacterial extracellular solute-binding protein
ycjP_1 (Inner membrane ABC transporter permease protein YcjP); ycjO_1 (Inner membrane ABC transporter permease protein YcjO); cycB (Cyclodextrin-binding protein); malX_1 (Maltose/maltodextrin-binding protein); ycjO_2 (Inner membrane ABC transporter permease protein YcjO); sugB_2 (Trehalose transport system permease protein SugB) -> ABC-type maltose transporter activity, and Bacterial extracellular solute-binding protein
GCA_000715605_01540 (Putative ABC transporter-binding protein); lpqY (Trehalose-binding lipoprotein LpqY); sugA (Trehalose transport system permease protein SugA); sugB_5 (Trehalose transport system permease protein SugB); sugC (Trehalose import ATP-binding protein SugC) -> Bacterial extracellular solute-binding protein, and ATP-binding cassette (ABC) transporter complex, substrate-binding subunit-containing
sugB_4 (Trehalose transport system permease protein SugB); ycjO_3 (Inner membrane ABC transporter permease protein YcjO); eltP (Erythritol/L-threitol-binding protein); ycjP_4 (Inner membrane ABC transporter permease protein YcjP); ycjO_5 (Inner membrane ABC transporter permease protein YcjO); malX_2 (Maltose/maltodextrin-binding protein) -> Mixed, incl. ABC-type maltose transporter activity, and Bacterial extracellular solute-binding protein
araQ_2 (L-arabinose transport system permease protein AraQ); lacF_4 (Lactose transport system permease protein LacF); GCA_000715605_02065 (Hypothetical protein); GCA_000715605_09123 (Putative sugar-binding periplasmic protein); araP_4 (L-arabinose transport system permease protein AraP); araQ_11 (L-arabinose transport system permease protein AraQ) -> Mixed, incl. Bacterial extracellular solute-binding protein, and ABC-type maltose transporter activity
yteP (Putative multiple-sugar transport system permease YteP); ycjP_3 (Inner membrane ABC transporter permease protein YcjP); GCA_000715605_02082 (Hypothetical protein); GCA_000715605_02104 (Hypothetical protein); ugpA (Sn-glycerol-3-phosphate transport system permease protein UgpA); sugB_3 (Trehalose transport system permease protein SugB) -> Binding-protein-dependent transport system inner membrane component, and Carbohydrate transport
GCA_000715605_01499 (Hypothetical protein); cefD_1 (Isopenicillin N epimerase); GCA_000715605_01502 (Putative ABC transporter-binding protein); lacF_3 (Lactose transport system permease protein LacF); ycjP_2 (Inner membrane ABC transporter permease protein YcjP) -> Mixed, incl. Racemase and epimerase activity, acting on amino acids and derivatives, and FCD domain
cytR_4 (HTH-type transcriptional repressor CytR); ugpB_3 (Sn-glycerol-3-phosphate-binding periplasmic protein UgpB); lacF_7 (Lactose transport system permease protein LacF); araQ_7 (L-arabinose transport system permease protein AraQ); GCA_000715605_06601 (Hypothetical protein) -> Mixed, incl. Cellulase activity, and Helix_turn _helix lactose operon repressor
xylF_1 (D-xylose-binding periplasmic protein); cytR_1 (HTH-type transcriptional repressor CytR); cytR_2 (HTH-type transcriptional repressor CytR); xylF_2 (D-xylose-binding periplasmic protein); ccpA_1 (Catabolite control protein A); ccpA_2 (Catabolite control protein A); xylF_3 (D-xylose-binding periplasmic protein); xylG_1 (Xylose import ATP-binding protein XylG); xylH_1 (Xylose transport system permease protein XylH); cytR_3 (HTH-type transcriptional repressor CytR); rbsB (Ribose import binding protein RbsB); xylH_2 (Xylose transport system permease protein XylH); araG (Arabinose import ATP-binding protein AraG); degA_1 (HTH-type transcriptional regulator DegA); exuR (Putative HTH-type transcriptional repressor ExuR); GCA_000715605_04732 (Hypothetical protein); rbsR_1 (Ribose operon repressor); GCA_000715605_04898 (Hypothetical protein); iolD (3D-(3,5/4)-trihydroxycyclohexane-1,2-dione hydrolase); GCA_000715605_04905 (Hypothetical protein); GCA_000715605_04908 (Hypothetical protein); iolC (5-dehydro-2-deoxygluconokinase); thpA (D-threitol-binding protein); rbsC_1 (Ribose import permease protein RbsC); mglA_1 (Galactose/methyl galactoside import ATP-binding protein MglA); iolE_2 (Inosose dehydratase); iolG (Inositol 2-dehydrogenase/D-chiro-inositol 3-dehydrogenase); idhA (Inositol 2-dehydrogenase); fabG_7 (3-oxoacyl-[acyl-carrier-protein] reductase FabG); GCA_000715605_04918 (Hypothetical protein); GCA_000715605_04919 (Hypothetical protein); GCA_000715605_04920 (Hypothetical protein); GCA_000715605_04921 (Hypothetical protein); afr_3 (1,5-anhydro-D-fructose reductase); GCA_000715605_05620 (Hypothetical protein); xylH_3 (Xylose transport system permease protein XylH); xylG_2 (Xylose import ATP-binding protein XylG); sbpA (Multiple sugar-binding periplasmic protein SbpA); rbsR_2 (Ribose operon repressor); rbsC_2 (Ribose import permease protein RbsC); rbsA_1 (Ribose import ATP-binding protein RbsA); ytfQ (ABC transporter periplasmic-binding protein YtfQ); lsrB (Autoinducer 2-binding protein LsrB); lsrD (Autoinducer 2 import system permease protein LsrD); rbsC_3 (Ribose import permease protein RbsC); rbsA_2 (Ribose import ATP-binding protein RbsA); cytR_5 (HTH-type transcriptional repressor CytR); rbsR_3 (Ribose operon repressor); degA_5 (HTH-type transcriptional regulator DegA); araR (Arabinose metabolism transcriptional repressor); iolX (Scyllo-inositol 2-dehydrogenase (NAD(+))); GCA_000715605_09665 (Hypothetical protein); ccpA_3 (Catabolite control protein A); purR (HTH-type transcriptional repressor PurR) -> Mixed, incl. Periplasmic binding protein-like domain, and Pentose transmembrane transport
xylF_1 (D-xylose-binding periplasmic protein); xylF_2 (D-xylose-binding periplasmic protein); xylF_3 (D-xylose-binding periplasmic protein); xylG_1 (Xylose import ATP-binding protein XylG); xylH_1 (Xylose transport system permease protein XylH); rbsB (Ribose import binding protein RbsB); xylH_2 (Xylose transport system permease protein XylH); araG (Arabinose import ATP-binding protein AraG); GCA_000715605_04732 (Hypothetical protein); GCA_000715605_04898 (Hypothetical protein); iolD (3D-(3,5/4)-trihydroxycyclohexane-1,2-dione hydrolase); GCA_000715605_04905 (Hypothetical protein); GCA_000715605_04908 (Hypothetical protein); iolC (5-dehydro-2-deoxygluconokinase); thpA (D-threitol-binding protein); rbsC_1 (Ribose import permease protein RbsC); mglA_1 (Galactose/methyl galactoside import ATP-binding protein MglA); iolE_2 (Inosose dehydratase); iolG (Inositol 2-dehydrogenase/D-chiro-inositol 3-dehydrogenase); idhA (Inositol 2-dehydrogenase); fabG_7 (3-oxoacyl-[acyl-carrier-protein] reductase FabG); GCA_000715605_04918 (Hypothetical protein); GCA_000715605_04919 (Hypothetical protein); GCA_000715605_04920 (Hypothetical protein); GCA_000715605_04921 (Hypothetical protein); afr_3 (1,5-anhydro-D-fructose reductase); GCA_000715605_05620 (Hypothetical protein); xylH_3 (Xylose transport system permease protein XylH); xylG_2 (Xylose import ATP-binding protein XylG); sbpA (Multiple sugar-binding periplasmic protein SbpA); rbsC_2 (Ribose import permease protein RbsC); rbsA_1 (Ribose import ATP-binding protein RbsA); ytfQ (ABC transporter periplasmic-binding protein YtfQ); lsrB (Autoinducer 2-binding protein LsrB); lsrD (Autoinducer 2 import system permease protein LsrD); rbsC_3 (Ribose import permease protein RbsC); rbsA_2 (Ribose import ATP-binding protein RbsA); iolX (Scyllo-inositol 2-dehydrogenase (NAD(+))) -> Mixed, incl. Pentose transmembrane transport, and Branched-chain amino acid transport system / permease component
GCA_000715605_04898 (Hypothetical protein); iolD (3D-(3,5/4)-trihydroxycyclohexane-1,2-dione hydrolase); GCA_000715605_04905 (Hypothetical protein); GCA_000715605_04908 (Hypothetical protein); iolC (5-dehydro-2-deoxygluconokinase); thpA (D-threitol-binding protein); rbsC_1 (Ribose import permease protein RbsC); mglA_1 (Galactose/methyl galactoside import ATP-binding protein MglA); iolE_2 (Inosose dehydratase); iolG (Inositol 2-dehydrogenase/D-chiro-inositol 3-dehydrogenase); idhA (Inositol 2-dehydrogenase); fabG_7 (3-oxoacyl-[acyl-carrier-protein] reductase FabG); GCA_000715605_04918 (Hypothetical protein); GCA_000715605_04919 (Hypothetical protein); GCA_000715605_04920 (Hypothetical protein); GCA_000715605_04921 (Hypothetical protein); afr_3 (1,5-anhydro-D-fructose reductase); GCA_000715605_05620 (Hypothetical protein); iolX (Scyllo-inositol 2-dehydrogenase (NAD(+))) -> Mixed, incl. Inositol catabolic process, and Periplasmic binding protein domain
iolD (3D-(3,5/4)-trihydroxycyclohexane-1,2-dione hydrolase); GCA_000715605_04905 (Hypothetical protein); GCA_000715605_04908 (Hypothetical protein); iolC (5-dehydro-2-deoxygluconokinase); thpA (D-threitol-binding protein); rbsC_1 (Ribose import permease protein RbsC); mglA_1 (Galactose/methyl galactoside import ATP-binding protein MglA); iolE_2 (Inosose dehydratase); iolG (Inositol 2-dehydrogenase/D-chiro-inositol 3-dehydrogenase); idhA (Inositol 2-dehydrogenase); GCA_000715605_05620 (Hypothetical protein) -> Mixed, incl. Inositol catabolic process, and Periplasmic binding protein domain
iolD (3D-(3,5/4)-trihydroxycyclohexane-1,2-dione hydrolase); GCA_000715605_04905 (Hypothetical protein); iolC (5-dehydro-2-deoxygluconokinase); iolE_2 (Inosose dehydratase); iolG (Inositol 2-dehydrogenase/D-chiro-inositol 3-dehydrogenase); idhA (Inositol 2-dehydrogenase) -> Mixed, incl. Inositol 2-dehydrogenase activity, and Hydrolase activity, acting on acid carbon-carbon bonds
fabG_7 (3-oxoacyl-[acyl-carrier-protein] reductase FabG); GCA_000715605_04918 (Hypothetical protein); GCA_000715605_04919 (Hypothetical protein); GCA_000715605_04920 (Hypothetical protein); GCA_000715605_04921 (Hypothetical protein) -> Mixed, incl. Ectoine catabolic process, and Potassium ion transmembrane transport
xylF_2 (D-xylose-binding periplasmic protein); xylF_3 (D-xylose-binding periplasmic protein); xylG_1 (Xylose import ATP-binding protein XylG); xylH_1 (Xylose transport system permease protein XylH); rbsB (Ribose import binding protein RbsB); xylH_2 (Xylose transport system permease protein XylH); araG (Arabinose import ATP-binding protein AraG); xylH_3 (Xylose transport system permease protein XylH); xylG_2 (Xylose import ATP-binding protein XylG); sbpA (Multiple sugar-binding periplasmic protein SbpA); rbsC_2 (Ribose import permease protein RbsC); rbsA_1 (Ribose import ATP-binding protein RbsA); ytfQ (ABC transporter periplasmic-binding protein YtfQ); lsrB (Autoinducer 2-binding protein LsrB); lsrD (Autoinducer 2 import system permease protein LsrD); rbsC_3 (Ribose import permease protein RbsC); rbsA_2 (Ribose import ATP-binding protein RbsA) -> Pentose transmembrane transport, and Branched-chain amino acid transport system / permease component
xylH_3 (Xylose transport system permease protein XylH); xylG_2 (Xylose import ATP-binding protein XylG); sbpA (Multiple sugar-binding periplasmic protein SbpA); rbsC_2 (Ribose import permease protein RbsC); rbsA_1 (Ribose import ATP-binding protein RbsA); ytfQ (ABC transporter periplasmic-binding protein YtfQ) -> Pentose transmembrane transport, and Branched-chain amino acid transport system / permease component
xylF_3 (D-xylose-binding periplasmic protein); xylG_1 (Xylose import ATP-binding protein XylG); xylH_1 (Xylose transport system permease protein XylH); lsrB (Autoinducer 2-binding protein LsrB); lsrD (Autoinducer 2 import system permease protein LsrD); rbsC_3 (Ribose import permease protein RbsC); rbsA_2 (Ribose import ATP-binding protein RbsA) -> Branched-chain amino acid transport system / permease component, and Pentose transmembrane transport
cytR_1 (HTH-type transcriptional repressor CytR); cytR_2 (HTH-type transcriptional repressor CytR); ccpA_1 (Catabolite control protein A); ccpA_2 (Catabolite control protein A); cytR_3 (HTH-type transcriptional repressor CytR); degA_1 (HTH-type transcriptional regulator DegA); exuR (Putative HTH-type transcriptional repressor ExuR); rbsR_1 (Ribose operon repressor); cytR_5 (HTH-type transcriptional repressor CytR); degA_5 (HTH-type transcriptional regulator DegA); araR (Arabinose metabolism transcriptional repressor); purR (HTH-type transcriptional repressor PurR) -> Periplasmic binding protein-like domain
cytR_1 (HTH-type transcriptional repressor CytR); ccpA_2 (Catabolite control protein A); exuR (Putative HTH-type transcriptional repressor ExuR); rbsR_1 (Ribose operon repressor); cytR_5 (HTH-type transcriptional repressor CytR); degA_5 (HTH-type transcriptional regulator DegA); araR (Arabinose metabolism transcriptional repressor) -> Periplasmic binding protein-like domain
GCA_000715605_00124 (Hypothetical protein); speE_1 (Polyamine aminopropyltransferase); GCA_000715605_00126 (Hypothetical protein); GCA_000715605_00130 (Hypothetical protein); GCA_000715605_00131 (Hypothetical protein); kynA_1 (Tryptophan 2,3-dioxygenase); kynU (Kynureninase); GCA_000715605_00134 (Hypothetical protein); dapb3_1 (Dipeptidyl aminopeptidase BIII); GCA_000715605_00376 (Hypothetical protein); aroP (Aromatic amino acid transport protein AroP); kynA_2 (Tryptophan 2,3-dioxygenase); GCA_000715605_01372 (Hypothetical protein); GCA_000715605_01373 (Hypothetical protein); GCA_000715605_01374 (Hypothetical protein); GCA_000715605_01382 (Hypothetical protein); GCA_000715605_01383 (Hypothetical protein); GCA_000715605_01385 (Hypothetical protein); GCA_000715605_01593 (Hypothetical protein); GCA_000715605_01594 (Hypothetical protein); GCA_000715605_01595 (Hypothetical protein); glpX (Fructose-1,6-bisphosphatase class 2); GCA_000715605_04332 (Hypothetical protein); GCA_000715605_04333 (Hypothetical protein); GCA_000715605_04580 (Hypothetical protein); yfkC (Putative MscS family protein YfkC); GCA_000715605_05811 (Hypothetical protein); GCA_000715605_05812 (Hypothetical protein); GCA_000715605_05814 (Hypothetical protein); GCA_000715605_08165 (Hypothetical protein); GCA_000715605_08166 (Hypothetical protein); pepX (Xaa-Pro dipeptidyl-peptidase); hxlR (HTH-type transcriptional activator HxlR); GCA_000715605_08345 (Hypothetical protein); GCA_000715605_08346 (Hypothetical protein); GCA_000715605_08347 (Hypothetical protein) -> Mostly uncharacterized, incl. Tryptophan catabolic process, and Protein of unknown function DUF2617
